Organism: Mus musculus

Inferred computationally, by protein orthology, from the curated human pathway; names of forms and residue numbers follow that pathway's proteins.

Steps in order:

Step 1. Release of 40S and 60S subunits from the 80S ribosome
Equation: EIF1AX + 80S ribosome -> 60S ribosomal complex + 40S ribosomal complex + EIF1AX
Compartment: cytosol
Where:
  80S ribosome = complex of 60S ribosomal complex, 40S ribosomal complex
  60S ribosomal complex = complex of Rpl28, RPL34, Rpl12, Rpl9, Rpl24, RPL32, RPL36A,RPL36AL, Ghost homologue of 5.8S rRNA, Rpl26, Rpl19, RPL7, RPL37A, Rplp2, Ghost homologue of RPL41, RPL35, RPL37, RPL14, Rpl11, Ghost homologue of RPL7A, RPL15, Rplp0, RPL22,RPL22L1, RPL8, A0A140T8U4, Rpl18a, Rpl13, RPL3,RPL3L, Rplp1, Ghost homologue of 5S rRNA, Ghost homologue of 28S rRNA, Rpl35a, Gm6133, Rpl10a, RPL18, Rpl13a, Rpl5, Rpl30, RPL29, RPL38, Ubb(77-128), RPL10,RPL10L, RPL21, RPL27A(2-148), RPL6, Rpl31, RPL39,RPL39L, RPL4, Rpl23, Rpl23a, Rpl27
  RPL36A,RPL36AL = any of RPL36A, Homologues of RPL36AL
  Homologues of RPL36AL = any of Gm6525, A0A2I3BPG9, Rpl36a
  RPL22,RPL22L1 = any of RPL22, Rpl22l1
  RPL3,RPL3L = any of RPL3, RPL3L
  RPL10,RPL10L = any of RPL10, Rpl10l
  RPL39,RPL39L = any of RPL39, RPL39L
  40S ribosomal complex = complex of RPS26, Rps25, Rps11, RPS16, Rps10, Rps5, Rps12, RPS19, Rps18, RPS17, RPS15A, Rps21, RPS9, RPS4X, Uba52(77-156), RPS2(1-293), RPS13, RPS3A (Rps3a1), RPS14, RPS29, Rps3, Rps28, Rps6, Rps7, RPS27,RPS27L, Rps8, Rpsa, FAU, Rps20, Rps24, Rps15, RPS23, Ghost homologue of 18S rRNA
  RPS27,RPS27L = any of RPS27, Rps27l
Leads to: step 2
Leads on, in another pathway, to: The 60S subunit joins the translation initiation complex

Step 2. eIF3 and eIF1A bind to the 40S subunit
Equation: EIF1AX + 40S ribosomal complex + eIF3 subunits complex -> 40S:eIF3:eIF1A
Compartment: cytosol
Where:
  eIF3 subunits complex = complex of EIF3E, EIF3B, EIF3K, EIF3D, EIF3C, EIF3I, EIF3H, EIF3L, EIF3M, Homologues of EIF3J, EIF3A, EIF3G, EIF3F
  Homologues of EIF3J = any of Eif3j1, Eif3j2
  40S:eIF3:eIF1A = complex of 40S ribosomal complex, EIF1AX, eIF3 subunits complex
PMID: 641056, 6901506, 592399, 12493757, 429297
Leads on, in another pathway, to: Formation of the ternary complex, and subsequently, the 43S complex

Participating genes (99): A0A140T8U4, A0A2I3BPG9, Eif1ax, Eif3a, Eif3b, Eif3c, Eif3d, Eif3e, Eif3f, Eif3g, Eif3h, Eif3i, Eif3j1, Eif3j2, Eif3k, Eif3l, Eif3m, Fau, Gm6133, Gm6525, Rpl10, Rpl10a, Rpl10l, Rpl11, Rpl12, Rpl13, Rpl13a, Rpl14, Rpl15, Rpl18, Rpl18a, Rpl19, Rpl21, Rpl22, Rpl22l1, Rpl23, Rpl23a, Rpl24, Rpl26, Rpl27, Rpl27a, Rpl28, Rpl29, Rpl3, Rpl30, Rpl31, Rpl32, Rpl34, Rpl35, Rpl35a, Rpl36a, Rpl37, Rpl37a, Rpl38, Rpl39, Rpl39l, Rpl3l, Rpl4, Rpl5, Rpl6, Rpl7, Rpl8, Rpl9, Rplp0, Rplp1, Rplp2, Rps10, Rps11, Rps12, Rps13, Rps14, Rps15, Rps15a, Rps16, Rps17, Rps18, Rps19, Rps2, Rps20, Rps21, Rps23, Rps24, Rps25, Rps26, Rps27, Rps27l, Rps28, Rps29, Rps3, Rps3a1, Rps4x, Rps5, Rps6, Rps7, Rps8, Rps9, Rpsa, Uba52, Ubb

These steps make up the pathway: Formation of a pool of free 40S subunits
Reactome R-MMU-72689

Parent pathway: Cap-dependent Translation Initiation